formaldehyde oxidation II (glutathione-dependent)

Organism: Zea mays HP301
Source: MaizeGDB_E2P2_HP301 E2P2 pathway table (computationally predicted pathway/genome database)

Identifier: PWY-1801
Synonyms: formaldehyde oxidation II (GSH-dependent)
Pathway class: Formaldehyde Oxidation
Evidence in the reference record: experimental

Summary (from the reference record of this pathway):
This pathway is required for the detoxification of formaldehyde and occurs in both bacteria and eukaryotes. Two enzymes involved in this pathway have been characterized in Arabidopsis thaliana: S-formylglutathione hydrolase [PMID 11888210] and glutathione-dependent formaldehyde dehydrogenase [PMID 8944774, 17087482].

Reaction steps:
1. formaldehyde + glutathione => S-(hydroxymethyl)glutathione (EC 4.4.1.22; RXN-2961; spontaneous)
2. S-(hydroxymethyl)glutathione + NAD(P)+ => S-formylglutathione + NAD(P)H + H+ (EC 1.1.1.284; RXN-2962)
   enzyme: S-(hydroxymethyl)glutathione dehydrogenase, encoded by Zm00027ab263180
3. S-formylglutathione + H2O => H+ + formate + glutathione (EC 3.1.2.12; S-FORMYLGLUTATHIONE-HYDROLASE-RXN)
   enzyme: S-formylglutathione hydrolase, encoded by Zm00027ab010520, Zm00027ab143270, Zm00027ab368360, Zm00027ab395280

Genes (5): Zm00027ab263180, Zm00027ab010520, Zm00027ab143270, Zm00027ab368360, Zm00027ab395280
